TRNA-queuosine biosynthesis in Ligilactobacillus apodemi DSM 16634 = JCM 16172

Class: tRNA modification. Proteins placed by automatic annotation (unreviewed entries).

Member: tRNA-guanosine(34) preQ1 transglycosylase (EC 2.4.2.29). Genes: tgt (FC32_GL001555, A0A0R1TSC0)
  7-aminomethyl-7-carbaguanine + guanosine(34) in tRNA = 7-aminomethyl-7-carbaguanosine(34) in tRNA + guanine [RHEA:24104]
Member: S-adenosylmethionine:tRNA ribosyltransferase-isomerase (EC 2.4.99.17). Genes: queA (FC32_GL001556, A0A0R1TSE5)
  7-aminomethyl-7-carbaguanosine(34) in tRNA + S-adenosyl-L-methionine = epoxyqueuosine(34) in tRNA + adenine + L-methionine + 2 H(+) [RHEA:32155]
Member: epoxyqueuosine reductase (EC 1.17.99.6). Genes: queH (FC32_GL000054, A0A0R1U460)
  epoxyqueuosine(34) in tRNA + AH2 = queuosine(34) in tRNA + A + H2O [RHEA:32159]
